Steroid hormone biosynthesis in unclassified Prevotellaceae (metagenomic species pangenome msp_0972)
Subsystem of Gut microbiome atlas model msp_0972, a genome-scale metabolic model of unclassified Prevotellaceae (metagenomic species pangenome msp_0972). It holds 4 reactions.
The model file names no subsystems; reactions are grouped by the subsystem or pathway that their identifiers have in BiGG, VMH, KEGG or MetaCyc, so a group may be only a fragment of its pathway.

1. 3beta-Hydroxyandrost-5-en-17-one 3-sulfate sulfohydrolase (rxn02444), EC 3.1.6.2
   H2O + Dehydroepiandrosterone sulfate => Sulfate + H+ + DHA  (cytosol)

2. Cholesterol-sulfate sulfohydrolase (rxn14180), EC 3.1.6.2
   Sulfate + Cholesterol <=> H2O + Cholesterol sulfate  (cytosol)

3. Pregnenolone-sulfate sulfohydrolase (rxn14238), EC 3.1.6.2
   Sulfate + Pregnenolone <=> H2O + Pregnenolone sulfate  (cytosol)

4. Estrone 3-sulfate sulfohydrolase (rxn02798), EC 3.1.6.1
   H2O + Estrone 3-sulfate => Sulfate + H+ + Estrone  (cytosol)